Organism: Lonicera japonica
Source: MapMan bin assignment (PLAZA 5.0)

Genes assigned to this bin (2):
- Lj1C943T6
- Lj8A78T48

MapMan bin: Redox homeostasis > ascorbate-based redox regulation > ascorbate metabolism > L-galactose biosynthesis pathway > GDP-D-mannose pyrophosphorylase (VTC1)
Identifier: 10.5.6.1.3
Parent bin: Redox homeostasis > ascorbate-based redox regulation > ascorbate metabolism > L-galactose biosynthesis pathway
